DTDP-L-rhamnose biosynthesis in Marinobacter profundi

Class: Carbohydrate biosynthesis. Proteins placed by automatic annotation (unreviewed entries).

Member: dTDP-4-dehydrorhamnose reductase (EC 1.1.1.133). Genes: CLH61_11530 (A0A2G1UKS0)
  dTDP-beta-L-rhamnose + NADP(+) = dTDP-4-dehydro-beta-L-rhamnose + NADPH + H(+) [RHEA:21796]
